Tyrosine metabolism in Lachnospiraceae nov ERR1203950
Subsystem of AGORA2 Lachnospiraceae nov ERR1203950, a genome-scale metabolic model of Lachnospiraceae nov ERR1203950, version 2.01. It holds 3 reactions and 4 genes.
Reactions are grouped by the subsystem they have in other AGORA2 strains.

- Nicotinamide adenine dinucleotide + Prephenate → 3-(4-hydroxyphenyl)pyruvate + Carbon dioxide + Nicotinamide adenine dinucleotide - reduced in the cytoplasm. prephenate dehydrogenase (EC 1.3.1.12), encoded by ERR1203950.contigs.RAST.CDS.2996.
- 2-Oxoglutarate + L-tyrosine ⇌ 3-(4-hydroxyphenyl)pyruvate + L-glutamate in the cytoplasm. Tyrosine Transaminase (EC 2.6.1.1, 2.6.1.5, 2.6.1.57, 2.6.1.9), encoded by ERR1203950.contigs.RAST.CDS.2395 or ERR1203950.contigs.RAST.CDS.537 or ERR1203950.contigs.RAST.CDS.2395 or (unknown gene and ERR1203950.contigs.RAST.CDS.2462).
- Nicotinamide adenine dinucleotide phosphate + Prephenate → 3-(4-hydroxyphenyl)pyruvate + Carbon dioxide + Nicotinamide adenine dinucleotide phosphate - reduced in the cytoplasm. PrephenateNADP+ oxidoreductase(decarboxylating) (EC 1.3.1.13), encoded by ERR1203950.contigs.RAST.CDS.2996.